AGORA2 Collinsella aerofaciens ERR1022416: Glutathione metabolism
Organism: Collinsella aerofaciens ERR1022416
4 reactions and 5 genes.

1. Alanyl Aminopeptidase (Cys-Gly) (AMPTASECG), EC 3.4.11.1, 3.4.11.2, 3.4.11.23, 3.4.13.-, 3.4.13.18
   L-cysteinylglycine + H2O → L-cysteine + Glycine  (cytosol)
   Genes: (ERR1022416.contigs.RAST.CDS.332 or ERR1022416.contigs.RAST.CDS.84) or (ERR1022416.contigs.RAST.CDS.666 or ERR1022416.contigs.RAST.CDS.1531) or ERR1022416.contigs.RAST.CDS.1209

2. Gamma-Glutamylcysteine Synthetase (GLUCYS), EC 6.3.2.2
   ATP + L-cysteine + L-glutamate → ADP + gamma-L-Glutamyl-L-cysteine + H+ + phosphate  (cytosol)

3. Glutathione Synthetase (GTHS), EC 6.3.2.3
   ATP + gamma-L-Glutamyl-L-cysteine + Glycine → ADP + Reduced glutathione + H+ + phosphate  (cytosol)

4. Gamma-glutamyltransferase (GGTA), EC 2.3.2.2
   L-cysteinylglycine + L-glutamate → Reduced glutathione + H2O  (cytosol)